Pathway: Selenocompound metabolism - Ruegeria conchae
KEGG pathway rcon00450
Organism: Ruegeria conchae (Prokaryotes > Bacteria > Alphaproteobacteria > Ruegeria)
Derived from the reference map by orthology, which does not show that the pathway is active here.
Class: Metabolism > Metabolism of other amino acids

Reactions:
  L-Selenocysteine => L-Alanine + Hydrogen selenide. L-Selenocysteine + Reduced acceptor <=> Hydrogen selenide + L-Alanine + Acceptor (R03599, EC 4.4.1.16). Catalysed by cysteine desulfurase / selenocysteine lyase: K3740_08775.
  Selenate => Adenylyl selenate. ATP + Selenate <=> Diphosphate + Adenylyl selenate (R04929, EC 2.7.7.4). Catalysed by sulfate adenylyltransferase: K3740_13390.
  Se-Methyl-L-selenocysteine => Methaneselenol. Se-Methyl-L-selenocysteine + H2O <=> Pyruvate + Ammonia + Methaneselenol (R09366, EC 4.4.1.1). Catalysed by cystathionine gamma-lyase: K3740_16195.
  L-Selenocystathionine => Selenohomocysteine. L-Selenocystathionine + H2O <=> Selenohomocysteine + Ammonia + Pyruvate (R04941, EC 4.4.1.13). Catalysed by cysteine-S-conjugate beta-lyase: K3740_03955.
  Selenohomocysteine => L-Selenomethionine. Selenohomocysteine + 5-Methyltetrahydropteroyltri-L-glutamate <=> L-Selenomethionine + Tetrahydropteroyltri-L-glutamate (R09365, EC 2.1.1.13, 2.1.1.14). Catalysed by 5-methyltetrahydrofolate--homocysteine methyltransferase: bmt (K3740_07925), K3740_08900; 5-methyltetrahydropteroyltriglutamate--homocysteine methyltransferase: K3740_20305.
  L-Selenomethionine => Methaneselenol. L-Selenomethionine + H2O <=> Methaneselenol + Ammonia + 2-Oxobutanoate (R04770, EC 4.4.1.1). Catalysed by cystathionine gamma-lyase: K3740_16195.
  L-Selenomethionine => Selenomethionyl-tRNA(Met). ATP + L-Selenomethionine + tRNA(Met) <=> AMP + Diphosphate + Selenomethionyl-tRNA(Met) (R04773, EC 6.1.1.10). Catalysed by methionyl-tRNA synthetase: metG (K3740_07165).
  Selenite => Hydrogen selenide. Hydrogen selenide + 3 NADP+ + 3 H2O <=> Selenite + 3 NADPH + 5 H+ (R03596, EC 1.8.1.9). Catalysed by thioredoxin reductase (NADPH): trxB (K3740_13375).
  Methylselenic acid => Methaneselenol. 2 NADPH + 2 H+ + Methylselenic acid <=> 2 NADP+ + 2 H2O + Methaneselenol (R09372, EC 1.8.1.9). Catalysed by thioredoxin reductase (NADPH): trxB.
